Pathway: Hedgehog signaling pathway - fly - Osmia bicornis bicornis (red mason bee)
KEGG pathway obb04341
Organism: Osmia bicornis bicornis (red mason bee) (Eukaryotes > Animals > Insects > Hymenoptera)
Projected from a reference pathway through KEGG orthologs, so not all of it need apply to this organism.
Class: Environmental Information Processing > Signal transduction

[Interactions and regulation (reference wiring, genes placed by orthology)]
  ptc inhibits smo.
  hh binds 114873321 [BOI].
  hh activates ptc by binding.
  114873321 [BOI] binds ptc.
  Su(fu) binds ci.
  cos binds ci, fu, Pka-C1/114875037 [PKA], gish/114873042 [CSNK1A]/114871165 [CSNK1E] and 114872947 [GSK3B].
  114872947 [GSK3B] activates ci by phosphorylation.
  gish/114873042 [CSNK1A]/114871165 [CSNK1E] activates ci by phosphorylation.
  Pka-C1/114875037 [PKA] activates ci by phosphorylation.
  Smurf activates ptc.
  fu inhibits Su(fu).
  fu activates cos and ci by phosphorylation.
  Su(fu) inhibits ci.
  cos binds smo.
  gish/114873042 [CSNK1A]/114871165 [CSNK1E] activates smo by phosphorylation.
  Pka-C1/114875037 [PKA] activates smo by phosphorylation.
  Gprk2 activates smo by phosphorylation.
  The complex of slmb + Cul1 + SkpA + Roc1a ubiquitinates ci.
  ci represses expression of rdx/114879096 [SPOP], ptc, 114873881 [BMP4] and 114878778 [EN]/114878780 [EN].
  The complex of Cul3 + rdx/114879096 [SPOP] ubiquitinates ci.
  ci induces expression of rdx/114879096 [SPOP], ptc, 114873881 [BMP4] and 114878778 [EN]/114878780 [EN].

[Genes]
  ptc (114876032): protein patched isoform X1 [K06225]
  smo (114871374): protein smoothened-like [K06226]
  cos (114873848): kinesin-like protein costa [K06227]
  fu (114880502): serine/threonine-protein kinase fused isoform X1 [K06228; EC 2.7.11.1]
  Pka-C1 (114871912): cAMP-dependent protein kinase catalytic subunit 1 [K04345; EC 2.7.11.11]
  114875037: cAMP-dependent protein kinase catalytic subunit 1-like [K04345; EC 2.7.11.11]
  114873042: casein kinase I-like [K08957; EC 2.7.11.1]
  gish (114883184): casein kinase I isoform X1 [K08958; EC 2.7.11.1]
  114871165: casein kinase I-like isoform X1 [K08960; EC 2.7.11.1]
  114872947: glycogen synthase kinase-3 beta-like isoform X1 [K03083; EC 2.7.11.26]
  ci (114872533): transcriptional activator cubitus interruptus-like [K16799]
  Su(fu) (114872139): suppressor of fused homolog [K06229]
  slmb (114877417): beta-TrCP [K03362]
  Cul1 (114875584): cullin-1 isoform X1 [K03347]
  SkpA (114881063): S-phase kinase-associated protein 1 [K03094]
  Roc1a (114871947): RING-box protein 1A [K03868; EC 2.3.2.32]
  rdx (114877467): origin recognition complex subunit 2 isoform X1 [K10523]
  114879096: protein roadkill-like [K10523]
  114873881: protein decapentaplegic-like [K04662]
  114878778: segmentation polarity homeobox protein engrailed-like isoform X1 [K09319]
  114878780: homeobox protein engrailed-1a-like [K09319]
  hh (114872064): sonic hedgehog protein [K06224]
  rasp (114874587): protein-cysteine N-palmitoyltransferase Rasp isoform X1 [K24678; EC 2.3.1.-]
  114870903: protein dispatched isoform X1 [K24680]
  114873321: interference hedgehog-like isoform X1 [K20245]
  Smurf (114876995): E3 ubiquitin-protein ligase SMURF1 [K04678; EC 2.3.2.26]
  Gprk2 (114876758): G protein-coupled receptor kinase 2 isoform X1 [K08291; EC 2.7.11.16]
  Cul3 (114879194): cullin-3-A [K03869]
